Ribosome - Populus nigra (Lombardy poplar) (part 5 of 6)
KEGG pathway pnz03010
Organism: Populus nigra (Lombardy poplar) (Eukaryotes > Plants > Eudicots > Willow family)
The steps and any description are KEGG's general ones. This genome's genes are matched to them by orthology.

Genes:
- 133683675: 5.8S ribosomal RNA [K01986]
- 133683676: 5.8S ribosomal RNA [K01986]
- 133683677: 5.8S ribosomal RNA [K01986]
- 133683678: 5.8S ribosomal RNA [K01986]
- 133683679: 5.8S ribosomal RNA [K01986]
- 133683680: 5.8S ribosomal RNA [K01986]
- 133683681: 5.8S ribosomal RNA [K01986]
- 133683682: 5.8S ribosomal RNA [K01986]
- 133683683: 5.8S ribosomal RNA [K01986]
- 133683685: 5.8S ribosomal RNA [K01986]
- 133683686: 5.8S ribosomal RNA [K01986]
- 133683687: 5.8S ribosomal RNA [K01986]
- 133683688: 5.8S ribosomal RNA [K01986]
- 133683689: 5.8S ribosomal RNA [K01986]
- 133683690: 5.8S ribosomal RNA [K01986]
- 133683691: 5.8S ribosomal RNA [K01986]
- 133683692: 5.8S ribosomal RNA [K01986]
- 133683693: 5.8S ribosomal RNA [K01986]
- 133683694: 5.8S ribosomal RNA [K01986]
- 133683695: 5.8S ribosomal RNA [K01986]
- 133683696: 5.8S ribosomal RNA [K01986]
- 133683697: 5.8S ribosomal RNA [K01986]
- 133683698: 5.8S ribosomal RNA [K01986]
- 133683699: 5.8S ribosomal RNA [K01986]
- 133683701: 5.8S ribosomal RNA [K01986]
- 133683702: 5.8S ribosomal RNA [K01986]
- 133683703: 5.8S ribosomal RNA [K01986]
- 133683704: 5.8S ribosomal RNA [K01986]
- 133683705: 5.8S ribosomal RNA [K01986]
- 133683706: 5.8S ribosomal RNA [K01986]
- 133683707: 5.8S ribosomal RNA [K01986]
- 133683708: 5.8S ribosomal RNA [K01986]
- 133683709: 5.8S ribosomal RNA [K01986]
- 133683710: 5.8S ribosomal RNA [K01986]
- 133683711: 5.8S ribosomal RNA [K01986]
- 133683712: 5.8S ribosomal RNA [K01986]
- 133683713: 5.8S ribosomal RNA [K01986]
- 133683714: 5.8S ribosomal RNA [K01986]
- 133683715: 5.8S ribosomal RNA [K01986]
- 133683717: 5.8S ribosomal RNA [K01986]
- 133683718: 5.8S ribosomal RNA [K01986]
- 133683719: 5.8S ribosomal RNA [K01986]
- 133683720: 5.8S ribosomal RNA [K01986]
- 133683721: 5.8S ribosomal RNA [K01986]
- 133683722: 5.8S ribosomal RNA [K01986]
- 133683723: 5.8S ribosomal RNA [K01986]
- 133683724: 5.8S ribosomal RNA [K01986]
- 133683725: 5.8S ribosomal RNA [K01986]
- 133683726: 5.8S ribosomal RNA [K01986]
- 133683727: 5.8S ribosomal RNA [K01986]
- 133683728: 5.8S ribosomal RNA [K01986]
- 133683729: 5.8S ribosomal RNA [K01986]
- 133683730: 5.8S ribosomal RNA [K01986]
- 133683731: 5.8S ribosomal RNA [K01986]
- 133683732: 5.8S ribosomal RNA [K01986]
- 133683733: 5.8S ribosomal RNA [K01986]
- 133683734: 5.8S ribosomal RNA [K01986]
- 133683735: 5.8S ribosomal RNA [K01986]
- 133683736: 5.8S ribosomal RNA [K01986]
- 133683737: 5.8S ribosomal RNA [K01986]
- 133683738: 5.8S ribosomal RNA [K01986]
- 133683739: 5.8S ribosomal RNA [K01986]
- 133683740: 5.8S ribosomal RNA [K01986]
- 133683741: 5.8S ribosomal RNA [K01986]
- 133683743: 5.8S ribosomal RNA [K01986]
- 133683744: 5.8S ribosomal RNA [K01986]
- 133683745: 5.8S ribosomal RNA [K01986]
- 133683746: 5.8S ribosomal RNA [K01986]
- 133683747: 5.8S ribosomal RNA [K01986]
- 133683748: 5.8S ribosomal RNA [K01986]
- 133683749: 5.8S ribosomal RNA [K01986]
- 133683750: 5.8S ribosomal RNA [K01986]
- 133683751: 5.8S ribosomal RNA [K01986]
- 133683752: 5.8S ribosomal RNA [K01986]
- 133683753: 5.8S ribosomal RNA [K01986]
- 133683754: 5.8S ribosomal RNA [K01986]
- 133683755: 5.8S ribosomal RNA [K01986]
- 133683756: 5.8S ribosomal RNA [K01986]
- 133683757: 5.8S ribosomal RNA [K01986]
- 133683759: 5.8S ribosomal RNA [K01986]
- 133683760: 5.8S ribosomal RNA [K01986]
- 133683761: 5.8S ribosomal RNA [K01986]
- 133683762: 5.8S ribosomal RNA [K01986]
- 133683763: 5.8S ribosomal RNA [K01986]
- 133683764: 5.8S ribosomal RNA [K01986]
- 133683765: 5.8S ribosomal RNA [K01986]
- 133683766: 5.8S ribosomal RNA [K01986]
- 133683767: 5.8S ribosomal RNA [K01986]
- 133683768: 5.8S ribosomal RNA [K01986]
- 133683769: 5.8S ribosomal RNA [K01986]
- 133683770: 5.8S ribosomal RNA [K01986]
- 133683771: 5.8S ribosomal RNA [K01986]
- 133683772: 5.8S ribosomal RNA [K01986]
- 133683773: 5.8S ribosomal RNA [K01986]
- 133683775: 5.8S ribosomal RNA [K01986]
- 133683776: 5.8S ribosomal RNA [K01986]
- 133683777: 5.8S ribosomal RNA [K01986]
- 133683778: 5.8S ribosomal RNA [K01986]
- 133683779: 5.8S ribosomal RNA [K01986]
- 133683780: 5.8S ribosomal RNA [K01986]
- 133683781: 5.8S ribosomal RNA [K01986]
- 133683782: 5.8S ribosomal RNA [K01986]
- 133683783: 5.8S ribosomal RNA [K01986]
- 133683784: 5.8S ribosomal RNA [K01986]
- 133683785: 5.8S ribosomal RNA [K01986]
- 133683786: 5.8S ribosomal RNA [K01986]
- 133683787: 5.8S ribosomal RNA [K01986]
- 133683788: 5.8S ribosomal RNA [K01986]
- 133683789: 5.8S ribosomal RNA [K01986]
- 133683791: 5.8S ribosomal RNA [K01986]
- 133683792: 5.8S ribosomal RNA [K01986]
- 133683793: 5.8S ribosomal RNA [K01986]
- 133683794: 5.8S ribosomal RNA [K01986]
- 133683795: 5.8S ribosomal RNA [K01986]
- 133683796: 5.8S ribosomal RNA [K01986]
- 133683797: 5.8S ribosomal RNA [K01986]
- 133683798: 5.8S ribosomal RNA [K01986]
- 133683799: 5.8S ribosomal RNA [K01986]
- 133683800: 5.8S ribosomal RNA [K01986]
- 133683801: 5.8S ribosomal RNA [K01986]
- 133683802: 5.8S ribosomal RNA [K01986]
- 133683803: 5.8S ribosomal RNA [K01986]
- 133683804: 5.8S ribosomal RNA [K01986]
- 133683805: 5.8S ribosomal RNA [K01986]
- 133683807: 5.8S ribosomal RNA [K01986]
- 133683808: 5.8S ribosomal RNA [K01986]
- 133683809: 5.8S ribosomal RNA [K01986]
- 133683810: 5.8S ribosomal RNA [K01986]
- 133683811: 5.8S ribosomal RNA [K01986]
- 133683813: 5.8S ribosomal RNA [K01986]
- 133683814: 5.8S ribosomal RNA [K01986]
- 133683815: 5.8S ribosomal RNA [K01986]
- 133683816: 5.8S ribosomal RNA [K01986]
- 133683817: 5.8S ribosomal RNA [K01986]
- 133683818: 5.8S ribosomal RNA [K01986]
- 133683819: 5.8S ribosomal RNA [K01986]
- 133683820: 5.8S ribosomal RNA [K01986]
- 133683821: 5.8S ribosomal RNA [K01986]
- 133683822: 5.8S ribosomal RNA [K01986]
- 133683824: 5.8S ribosomal RNA [K01986]
- 133683825: 5.8S ribosomal RNA [K01986]
- 133683826: 5.8S ribosomal RNA [K01986]
- 133683827: 5.8S ribosomal RNA [K01986]
- 133683828: 5.8S ribosomal RNA [K01986]
- 133683829: 5.8S ribosomal RNA [K01986]
- 133683830: 5.8S ribosomal RNA [K01986]
- 133683831: 5.8S ribosomal RNA [K01986]
- 133683832: 5.8S ribosomal RNA [K01986]
- 133683833: 5.8S ribosomal RNA [K01986]
- 133683834: 5.8S ribosomal RNA [K01986]
- 133683835: 5.8S ribosomal RNA [K01986]
- 133683836: 5.8S ribosomal RNA [K01986]
- 133683837: 5.8S ribosomal RNA [K01986]
- 133683838: 5.8S ribosomal RNA [K01986]
- 133683840: 5.8S ribosomal RNA [K01986]
- 133683841: 5.8S ribosomal RNA [K01986]
- 133683842: 5.8S ribosomal RNA [K01986]
- 133683843: 5.8S ribosomal RNA [K01986]
- 133683844: 5.8S ribosomal RNA [K01986]
- 133683845: 5.8S ribosomal RNA [K01986]
- 133683846: 5.8S ribosomal RNA [K01986]
- 133683847: 5.8S ribosomal RNA [K01986]
- 133683848: 5.8S ribosomal RNA [K01986]
- 133683849: 5.8S ribosomal RNA [K01986]
- 133683850: 5.8S ribosomal RNA [K01986]
- 133683851: 5.8S ribosomal RNA [K01986]
- 133683852: 5.8S ribosomal RNA [K01986]
- 133683853: 5.8S ribosomal RNA [K01986]
- 133683854: 5.8S ribosomal RNA [K01986]
- 133683856: 5.8S ribosomal RNA [K01986]
- 133683857: 5.8S ribosomal RNA [K01986]
- 133683858: 5.8S ribosomal RNA [K01986]
- 133683859: 5.8S ribosomal RNA [K01986]
- 133683860: 5.8S ribosomal RNA [K01986]
- 133683861: 5.8S ribosomal RNA [K01986]
- 133683862: 5.8S ribosomal RNA [K01986]
- 133683863: 5.8S ribosomal RNA [K01986]
- 133683864: 5.8S ribosomal RNA [K01986]
- 133683865: 5.8S ribosomal RNA [K01986]
- 133683866: 5.8S ribosomal RNA [K01986]
- 133683867: 5.8S ribosomal RNA [K01986]
- 133683868: 5.8S ribosomal RNA [K01986]
- 133683869: 5.8S ribosomal RNA [K01986]
- 133683870: 5.8S ribosomal RNA [K01986]
- 133683871: 5.8S ribosomal RNA [K01986]
- 133683872: 5.8S ribosomal RNA [K01986]
- 133683873: 5.8S ribosomal RNA [K01986]
- 133683874: 5.8S ribosomal RNA [K01986]
- 133683875: 5.8S ribosomal RNA [K01986]
- 133683876: 5.8S ribosomal RNA [K01986]
- 133683877: 5.8S ribosomal RNA [K01986]
- 133683878: 5.8S ribosomal RNA [K01986]
- 133683879: 5.8S ribosomal RNA [K01986]
- 133683880: 5.8S ribosomal RNA [K01986]
- 133683882: 5.8S ribosomal RNA [K01986]
- 133683883: 5.8S ribosomal RNA [K01986]
- 133683884: 5.8S ribosomal RNA [K01986]
- 133683885: 5.8S ribosomal RNA [K01986]
- 133683886: 5.8S ribosomal RNA [K01986]
- 133683887: 5.8S ribosomal RNA [K01986]
- 133683888: 5.8S ribosomal RNA [K01986]
- 133683889: 5.8S ribosomal RNA [K01986]
- 133683890: 5.8S ribosomal RNA [K01986]
- 133683891: 5.8S ribosomal RNA [K01986]
- 133683893: 5.8S ribosomal RNA [K01986]
- 133683894: 5.8S ribosomal RNA [K01986]
- 133683895: 5.8S ribosomal RNA [K01986]
- 133683896: 5.8S ribosomal RNA [K01986]
- 133683897: 5.8S ribosomal RNA [K01986]
- 133683898: 5.8S ribosomal RNA [K01986]
- 133683899: 5.8S ribosomal RNA [K01986]
- 133683900: 5.8S ribosomal RNA [K01986]
- 133683901: 5.8S ribosomal RNA [K01986]
- 133683902: 5.8S ribosomal RNA [K01986]
- 133683904: 5.8S ribosomal RNA [K01986]
- 133683905: 5.8S ribosomal RNA [K01986]
- 133683906: 5.8S ribosomal RNA [K01986]
- 133683907: 5.8S ribosomal RNA [K01986]
- 133683908: 5.8S ribosomal RNA [K01986]
- 133683909: 5.8S ribosomal RNA [K01986]
- 133683910: 5.8S ribosomal RNA [K01986]
- 133683911: 5.8S ribosomal RNA [K01986]
- 133683912: 5.8S ribosomal RNA [K01986]
- 133683913: 5.8S ribosomal RNA [K01986]
- 133683914: 5.8S ribosomal RNA [K01986]
- 133683915: 5.8S ribosomal RNA [K01986]
- 133683916: 5.8S ribosomal RNA [K01986]
- 133683917: 5.8S ribosomal RNA [K01986]
- 133683918: 5.8S ribosomal RNA [K01986]
- 133683920: 5.8S ribosomal RNA [K01986]
- 133683921: 5.8S ribosomal RNA [K01986]
- 133683922: 5.8S ribosomal RNA [K01986]
- 133683923: 5.8S ribosomal RNA [K01986]
- 133683924: 5.8S ribosomal RNA [K01986]
- 133683925: 5.8S ribosomal RNA [K01986]
- 133683926: 5.8S ribosomal RNA [K01986]
- 133683927: 5.8S ribosomal RNA [K01986]
- 133683928: 5.8S ribosomal RNA [K01986]
- 133683929: 5.8S ribosomal RNA [K01986]
- 133683930: 5.8S ribosomal RNA [K01986]
- 133683931: 5.8S ribosomal RNA [K01986]
- 133683932: 5.8S ribosomal RNA [K01986]
- 133683933: 5.8S ribosomal RNA [K01986]
- 133683934: 5.8S ribosomal RNA [K01986]
- 133683936: 5.8S ribosomal RNA [K01986]
- 133683937: 5.8S ribosomal RNA [K01986]
- 133683938: 5.8S ribosomal RNA [K01986]
- 133683939: 5.8S ribosomal RNA [K01986]
- 133683940: 5.8S ribosomal RNA [K01986]
- 133683941: 5.8S ribosomal RNA [K01986]
- 133683942: 5.8S ribosomal RNA [K01986]
- 133683943: 5.8S ribosomal RNA [K01986]
- 133683944: 5.8S ribosomal RNA [K01986]
- 133683945: 5.8S ribosomal RNA [K01986]
- 133683946: 5.8S ribosomal RNA [K01986]
- 133683947: 5.8S ribosomal RNA [K01986]
- 133683948: 5.8S ribosomal RNA [K01986]
- 133683949: 5.8S ribosomal RNA [K01986]
- 133683950: 5.8S ribosomal RNA [K01986]
- 133683952: 5.8S ribosomal RNA [K01986]
- 133683953: 5.8S ribosomal RNA [K01986]
- 133683954: 5.8S ribosomal RNA [K01986]
- 133683955: 5.8S ribosomal RNA [K01986]
- 133683956: 5.8S ribosomal RNA [K01986]
- 133683957: 5.8S ribosomal RNA [K01986]
- 133683958: 5.8S ribosomal RNA [K01986]
- 133683959: 5.8S ribosomal RNA [K01986]
- 133683960: 5.8S ribosomal RNA [K01986]
- 133683961: 5.8S ribosomal RNA [K01986]
- 133683962: 5.8S ribosomal RNA [K01986]
- 133683963: 5.8S ribosomal RNA [K01986]
- 133683964: 5.8S ribosomal RNA [K01986]
- 133683965: 5.8S ribosomal RNA [K01986]
- 133683966: 5.8S ribosomal RNA [K01986]
- 133683967: 5.8S ribosomal RNA [K01986]
- 133683968: 5.8S ribosomal RNA [K01986]
- 133683969: 5.8S ribosomal RNA [K01986]
- 133683970: 5.8S ribosomal RNA [K01986]
- 133683971: 5.8S ribosomal RNA [K01986]
- 133683972: 5.8S ribosomal RNA [K01986]
- 133683973: 5.8S ribosomal RNA [K01986]
- 133683974: 5.8S ribosomal RNA [K01986]
- 133683975: 5.8S ribosomal RNA [K01986]
- 133683976: 5.8S ribosomal RNA [K01986]
- 133683977: 5.8S ribosomal RNA [K01986]
- 133683978: 5.8S ribosomal RNA [K01986]
- 133683979: 5.8S ribosomal RNA [K01986]
- 133683980: 5.8S ribosomal RNA [K01986]
- 133683981: 5.8S ribosomal RNA [K01986]
- 133683982: 5.8S ribosomal RNA [K01986]
- 133683983: 5.8S ribosomal RNA [K01986]
- 133683984: 5.8S ribosomal RNA [K01986]
- 133683985: 5.8S ribosomal RNA [K01986]
- 133683986: 5.8S ribosomal RNA [K01986]
- 133683987: 5.8S ribosomal RNA [K01986]
- 133683988: 5.8S ribosomal RNA [K01986]
- 133683989: 5.8S ribosomal RNA [K01986]
- 133683990: 5.8S ribosomal RNA [K01986]
- 133683991: 5.8S ribosomal RNA [K01986]
- 133683992: 5.8S ribosomal RNA [K01986]
- 133683993: 5.8S ribosomal RNA [K01986]
- 133683994: 5.8S ribosomal RNA [K01986]
- 133683995: 5.8S ribosomal RNA [K01986]
- 133683996: 5.8S ribosomal RNA [K01986]
- 133683997: 5.8S ribosomal RNA [K01986]
- 133683998: 5.8S ribosomal RNA [K01986]
- 133683999: 5.8S ribosomal RNA [K01986]
- 133684000: 5.8S ribosomal RNA [K01986]
- 133684001: 5.8S ribosomal RNA [K01986]
- 133684002: 5.8S ribosomal RNA [K01986]
- 133684003: 5.8S ribosomal RNA [K01986]
- 133684004: 5.8S ribosomal RNA [K01986]
- 133684005: 5.8S ribosomal RNA [K01986]
- 133684006: 5.8S ribosomal RNA [K01986]
- 133684007: 5.8S ribosomal RNA [K01986]
- 133684008: 5.8S ribosomal RNA [K01986]
- 133684009: 5.8S ribosomal RNA [K01986]
- 133684010: 5.8S ribosomal RNA [K01986]
- 133684011: 5.8S ribosomal RNA [K01986]
- 133684012: 5.8S ribosomal RNA [K01986]
- 133684013: 5.8S ribosomal RNA [K01986]
- 133684014: 5.8S ribosomal RNA [K01986]
- 133684015: 5.8S ribosomal RNA [K01986]
- 133684016: 5.8S ribosomal RNA [K01986]
- 133684017: 5.8S ribosomal RNA [K01986]
- 133684018: 5.8S ribosomal RNA [K01986]
- 133684019: 5.8S ribosomal RNA [K01986]
- 133684020: 5.8S ribosomal RNA [K01986]
- 133684021: 5.8S ribosomal RNA [K01986]
- 133684022: 5.8S ribosomal RNA [K01986]
- 133684023: 5.8S ribosomal RNA [K01986]
- 133684024: 5.8S ribosomal RNA [K01986]
- 133684025: 5.8S ribosomal RNA [K01986]
- 133684026: 5.8S ribosomal RNA [K01986]
- 133684028: 5.8S ribosomal RNA [K01986]
- 133684029: 5.8S ribosomal RNA [K01986]
- 133684030: 5.8S ribosomal RNA [K01986]
- 133684031: 5.8S ribosomal RNA [K01986]
- 133684032: 5.8S ribosomal RNA [K01986]
- 133684033: 5.8S ribosomal RNA [K01986]
- 133684034: 5.8S ribosomal RNA [K01986]
- 133684035: 5.8S ribosomal RNA [K01986]
- 133684036: 5.8S ribosomal RNA [K01986]
- 133684037: 5.8S ribosomal RNA [K01986]
- 133684038: 5.8S ribosomal RNA [K01986]
- 133684039: 5.8S ribosomal RNA [K01986]
- 133684040: 5.8S ribosomal RNA [K01986]
- 133684041: 5.8S ribosomal RNA [K01986]
- 133684042: 5.8S ribosomal RNA [K01986]
- 133684043: 5.8S ribosomal RNA [K01986]
- 133684044: 5.8S ribosomal RNA [K01986]
- 133684045: 5.8S ribosomal RNA [K01986]
- 133684046: 5.8S ribosomal RNA [K01986]
- 133684047: 5.8S ribosomal RNA [K01986]
- 133684048: 5.8S ribosomal RNA [K01986]
- 133684049: 5.8S ribosomal RNA [K01986]
- 133684050: 5.8S ribosomal RNA [K01986]
- 133684051: 5.8S ribosomal RNA [K01986]
- 133684052: 5.8S ribosomal RNA [K01986]
- 133684054: 5.8S ribosomal RNA [K01986]
- 133684055: 5.8S ribosomal RNA [K01986]
- 133684056: 5.8S ribosomal RNA [K01986]
- 133684057: 5.8S ribosomal RNA [K01986]
- 133684058: 5.8S ribosomal RNA [K01986]
- 133684059: 5.8S ribosomal RNA [K01986]
- 133684060: 5.8S ribosomal RNA [K01986]
- 133684061: 5.8S ribosomal RNA [K01986]
- 133684062: 5.8S ribosomal RNA [K01986]
- 133684063: 5.8S ribosomal RNA [K01986]
- 133684064: 5.8S ribosomal RNA [K01986]
- 133684065: 5.8S ribosomal RNA [K01986]
- 133684066: 5.8S ribosomal RNA [K01986]
- 133684067: 5.8S ribosomal RNA [K01986]
- 133684068: 5.8S ribosomal RNA [K01986]
- 133684070: 5.8S ribosomal RNA [K01986]
- 133684071: 5.8S ribosomal RNA [K01986]
- 133684072: 5.8S ribosomal RNA [K01986]
- 133684073: 5.8S ribosomal RNA [K01986]
- 133684074: 5.8S ribosomal RNA [K01986]
- 133684075: 5.8S ribosomal RNA [K01986]
- 133684076: 5.8S ribosomal RNA [K01986]
- 133684077: 5.8S ribosomal RNA [K01986]
- 133684078: 5.8S ribosomal RNA [K01986]
- 133684079: 5.8S ribosomal RNA [K01986]
- 133684080: 5.8S ribosomal RNA [K01986]
- 133684081: 5.8S ribosomal RNA [K01986]
- 133684082: 5.8S ribosomal RNA [K01986]
- 133684083: 5.8S ribosomal RNA [K01986]
- 133684084: 5.8S ribosomal RNA [K01986]
- 133684086: 5.8S ribosomal RNA [K01986]
- 133684087: 5.8S ribosomal RNA [K01986]
- 133684088: 5.8S ribosomal RNA [K01986]
- 133684089: 5.8S ribosomal RNA [K01986]
- 133684090: 5.8S ribosomal RNA [K01986]
- 133684091: 5.8S ribosomal RNA [K01986]
- 133684092: 5.8S ribosomal RNA [K01986]
- 133684093: 5.8S ribosomal RNA [K01986]
- 133684094: 5.8S ribosomal RNA [K01986]
- 133684095: 5.8S ribosomal RNA [K01986]
- 133684096: 5.8S ribosomal RNA [K01986]
- 133684097: 5.8S ribosomal RNA [K01986]
- 133684098: 5.8S ribosomal RNA [K01986]
- 133684099: 5.8S ribosomal RNA [K01986]
- 133684100: 5.8S ribosomal RNA [K01986]
- 133684102: 5.8S ribosomal RNA [K01986]
- 133684103: 5.8S ribosomal RNA [K01986]
- 133684104: 5.8S ribosomal RNA [K01986]
- 133684105: 5.8S ribosomal RNA [K01986]
- 133684106: 5.8S ribosomal RNA [K01986]
- 133684107: 5.8S ribosomal RNA [K01986]
- 133684108: 5.8S ribosomal RNA [K01986]
- 133684109: 5.8S ribosomal RNA [K01986]
- 133684110: 5.8S ribosomal RNA [K01986]
- 133684111: 5.8S ribosomal RNA [K01986]
- 133684112: 5.8S ribosomal RNA [K01986]
- 133684113: 5.8S ribosomal RNA [K01986]
- 133684114: 5.8S ribosomal RNA [K01986]
- 133684115: 5.8S ribosomal RNA [K01986]
- 133684116: 5.8S ribosomal RNA [K01986]
- 133684117: 5.8S ribosomal RNA [K01986]
- 133684118: 5.8S ribosomal RNA [K01986]
- 133684119: 5.8S ribosomal RNA [K01986]
- 133684120: 5.8S ribosomal RNA [K01986]
- 133684121: 5.8S ribosomal RNA [K01986]
- 133684122: 5.8S ribosomal RNA [K01986]
- 133684123: 5.8S ribosomal RNA [K01986]
- 133684124: 5.8S ribosomal RNA [K01986]
- 133684125: 5.8S ribosomal RNA [K01986]
- 133684126: 5.8S ribosomal RNA [K01986]
- 133684128: 5.8S ribosomal RNA [K01986]
- 133684129: 5.8S ribosomal RNA [K01986]
- 133684130: 5.8S ribosomal RNA [K01986]
- 133684131: 5.8S ribosomal RNA [K01986]
- 133684132: 5.8S ribosomal RNA [K01986]
- 133684133: 5.8S ribosomal RNA [K01986]
- 133684134: 5.8S ribosomal RNA [K01986]
- 133684135: 5.8S ribosomal RNA [K01986]
- 133684136: 5.8S ribosomal RNA [K01986]
- 133684137: 5.8S ribosomal RNA [K01986]
- 133684139: 5.8S ribosomal RNA [K01986]
- 133684140: 5.8S ribosomal RNA [K01986]
- 133684141: 5.8S ribosomal RNA [K01986]
- 133684142: 5.8S ribosomal RNA [K01986]
- 133684143: 5.8S ribosomal RNA [K01986]
- 133684144: 5.8S ribosomal RNA [K01986]
- 133684145: 5.8S ribosomal RNA [K01986]
- 133684146: 5.8S ribosomal RNA [K01986]
- 133684147: 5.8S ribosomal RNA [K01986]
- 133684148: 5.8S ribosomal RNA [K01986]
- 133684149: 5.8S ribosomal RNA [K01986]
- 133684150: 5.8S ribosomal RNA [K01986]
- 133684151: 5.8S ribosomal RNA [K01986]
- 133684152: 5.8S ribosomal RNA [K01986]
- 133684153: 5.8S ribosomal RNA [K01986]
- 133684155: 5.8S ribosomal RNA [K01986]
- 133684156: 5.8S ribosomal RNA [K01986]
- 133684157: 5.8S ribosomal RNA [K01986]
- 133684158: 5.8S ribosomal RNA [K01986]
- 133684159: 5.8S ribosomal RNA [K01986]
- 133684160: 5.8S ribosomal RNA [K01986]
- 133684161: 5.8S ribosomal RNA [K01986]
- 133684162: 5.8S ribosomal RNA [K01986]
- 133684163: 5.8S ribosomal RNA [K01986]
- 133684164: 5.8S ribosomal RNA [K01986]
- 133684165: 5.8S ribosomal RNA [K01986]
- 133684166: 5.8S ribosomal RNA [K01986]
- 133684167: 5.8S ribosomal RNA [K01986]
- 133684168: 5.8S ribosomal RNA [K01986]
- 133684169: 5.8S ribosomal RNA [K01986]
- 133684171: 5.8S ribosomal RNA [K01986]
- 133684172: 5.8S ribosomal RNA [K01986]
- 133684173: 5.8S ribosomal RNA [K01986]
- 133684174: 5.8S ribosomal RNA [K01986]
- 133684175: 5.8S ribosomal RNA [K01986]
- 133684176: 5.8S ribosomal RNA [K01986]
- 133684177: 5.8S ribosomal RNA [K01986]
- 133684178: 5.8S ribosomal RNA [K01986]
- 133684179: 5.8S ribosomal RNA [K01986]
- 133684180: 5.8S ribosomal RNA [K01986]
- 133684182: 5.8S ribosomal RNA [K01986]
- 133684183: 5.8S ribosomal RNA [K01986]
- 133684184: 5.8S ribosomal RNA [K01986]
- 133684185: 5.8S ribosomal RNA [K01986]
- 133684186: 5.8S ribosomal RNA [K01986]
- 133684188: 5.8S ribosomal RNA [K01986]
- 133684189: 5.8S ribosomal RNA [K01986]
- 133684190: 5.8S ribosomal RNA [K01986]
- 133684191: 5.8S ribosomal RNA [K01986]
- 133684192: 5.8S ribosomal RNA [K01986]
- 133684193: 5.8S ribosomal RNA [K01986]
- 133684194: 5.8S ribosomal RNA [K01986]
- 133684195: 5.8S ribosomal RNA [K01986]
- 133684196: 5.8S ribosomal RNA [K01986]
- 133684197: 5.8S ribosomal RNA [K01986]
- 133684198: 5.8S ribosomal RNA [K01986]
- 133684199: 5.8S ribosomal RNA [K01986]
- 133684200: 5.8S ribosomal RNA [K01986]
- 133684201: 5.8S ribosomal RNA [K01986]
- 133684202: 5.8S ribosomal RNA [K01986]
- 133684204: 5.8S ribosomal RNA [K01986]
- 133684205: 5.8S ribosomal RNA [K01986]
- 133684206: 5.8S ribosomal RNA [K01986]
- 133684207: 5.8S ribosomal RNA [K01986]
- 133684208: 5.8S ribosomal RNA [K01986]
- 133684209: 5.8S ribosomal RNA [K01986]
- 133684210: 5.8S ribosomal RNA [K01986]
- 133684211: 5.8S ribosomal RNA [K01986]
- 133684212: 5.8S ribosomal RNA [K01986]
- 133684213: 5.8S ribosomal RNA [K01986]
- 133684214: 5.8S ribosomal RNA [K01986]
- 133684215: 5.8S ribosomal RNA [K01986]
- 133684216: 5.8S ribosomal RNA [K01986]
- 133684217: 5.8S ribosomal RNA [K01986]
- 133684218: 5.8S ribosomal RNA [K01986]
- 133684220: 5.8S ribosomal RNA [K01986]
- 133684221: 5.8S ribosomal RNA [K01986]
- 133684222: 5.8S ribosomal RNA [K01986]
- 133684223: 5.8S ribosomal RNA [K01986]
- 133684224: 5.8S ribosomal RNA [K01986]
- 133684225: 5.8S ribosomal RNA [K01986]
- 133684226: 5.8S ribosomal RNA [K01986]
- 133684227: 5.8S ribosomal RNA [K01986]
- 133684228: 5.8S ribosomal RNA [K01986]
- 133684229: 5.8S ribosomal RNA [K01986]
- 133684230: 5.8S ribosomal RNA [K01986]
- 133684231: 5.8S ribosomal RNA [K01986]
- 133684232: 5.8S ribosomal RNA [K01986]
- 133684233: 5.8S ribosomal RNA [K01986]
- 133684234: 5.8S ribosomal RNA [K01986]
- 133684236: 5.8S ribosomal RNA [K01986]
- 133684237: 5.8S ribosomal RNA [K01986]
- 133684238: 5.8S ribosomal RNA [K01986]
- 133684239: 5.8S ribosomal RNA [K01986]
- 133684240: 5.8S ribosomal RNA [K01986]
- 133684241: 5.8S ribosomal RNA [K01986]
- 133684242: 5.8S ribosomal RNA [K01986]
- 133684243: 5.8S ribosomal RNA [K01986]
- 133684244: 5.8S ribosomal RNA [K01986]
- 133684245: 5.8S ribosomal RNA [K01986]
- 133684246: 5.8S ribosomal RNA [K01986]
- 133684247: 5.8S ribosomal RNA [K01986]
- 133684248: 5.8S ribosomal RNA [K01986]
- 133684249: 5.8S ribosomal RNA [K01986]
- 133684250: 5.8S ribosomal RNA [K01986]
- 133684252: 5.8S ribosomal RNA [K01986]
- 133684253: 5.8S ribosomal RNA [K01986]
- 133684254: 5.8S ribosomal RNA [K01986]
- 133684255: 5.8S ribosomal RNA [K01986]
- 133684256: 5.8S ribosomal RNA [K01986]
- 133684257: 5.8S ribosomal RNA [K01986]
- 133684258: 5.8S ribosomal RNA [K01986]
- 133684259: 5.8S ribosomal RNA [K01986]
- 133684260: 5.8S ribosomal RNA [K01986]
- 133684261: 5.8S ribosomal RNA [K01986]
- 133684262: 5.8S ribosomal RNA [K01986]
- 133684263: 5.8S ribosomal RNA [K01986]
- 133684264: 5.8S ribosomal RNA [K01986]
- 133684265: 5.8S ribosomal RNA [K01986]
- 133684266: 5.8S ribosomal RNA [K01986]
- 133684267: 5.8S ribosomal RNA [K01986]
- 133684268: 5.8S ribosomal RNA [K01986]
- 133684269: 5.8S ribosomal RNA [K01986]
- 133684270: 5.8S ribosomal RNA [K01986]
- 133684271: 5.8S ribosomal RNA [K01986]
- 133684272: 5.8S ribosomal RNA [K01986]
- 133684273: 5.8S ribosomal RNA [K01986]
- 133684274: 5.8S ribosomal RNA [K01986]
- 133684275: 5.8S ribosomal RNA [K01986]
- 133684276: 5.8S ribosomal RNA [K01986]
- 133684278: 5.8S ribosomal RNA [K01986]
- 133684279: 5.8S ribosomal RNA [K01986]
- 133684280: 5.8S ribosomal RNA [K01986]
- 133684281: 5.8S ribosomal RNA [K01986]
- 133684282: 5.8S ribosomal RNA [K01986]
- 133684283: 5.8S ribosomal RNA [K01986]
- 133684284: 5.8S ribosomal RNA [K01986]
- 133684285: 5.8S ribosomal RNA [K01986]
- 133684286: 5.8S ribosomal RNA [K01986]
- 133684287: 5.8S ribosomal RNA [K01986]
- 133684288: 5.8S ribosomal RNA [K01986]
- 133684289: 5.8S ribosomal RNA [K01986]
- 133684290: 5.8S ribosomal RNA [K01986]
- 133684291: 5.8S ribosomal RNA [K01986]
- 133684292: 5.8S ribosomal RNA [K01986]
- 133684293: 5.8S ribosomal RNA [K01986]
- 133684294: 5.8S ribosomal RNA [K01986]
- 133684295: 5.8S ribosomal RNA [K01986]
- 133684296: 5.8S ribosomal RNA [K01986]
- 133684297: 5.8S ribosomal RNA [K01986]
- 133684298: 5.8S ribosomal RNA [K01986]
- 133684299: 5.8S ribosomal RNA [K01986]
- 133684300: 5.8S ribosomal RNA [K01986]
- 133684301: 5.8S ribosomal RNA [K01986]
- 133684302: 5.8S ribosomal RNA [K01986]
- 133684303: 5.8S ribosomal RNA [K01986]
- 133684304: 5.8S ribosomal RNA [K01986]
- 133684305: 5.8S ribosomal RNA [K01986]
- 133684306: 5.8S ribosomal RNA [K01986]
- 133684307: 5.8S ribosomal RNA [K01986]
- 133684308: 5.8S ribosomal RNA [K01986]
- 133684309: 5.8S ribosomal RNA [K01986]
- 133684310: 5.8S ribosomal RNA [K01986]
- 133684311: 5.8S ribosomal RNA [K01986]
- 133684312: 5.8S ribosomal RNA [K01986]
- 133684313: 5.8S ribosomal RNA [K01986]
- 133684314: 5.8S ribosomal RNA [K01986]
- 133684315: 5.8S ribosomal RNA [K01986]
- 133684316: 5.8S ribosomal RNA [K01986]
- 133684317: 5.8S ribosomal RNA [K01986]
- 133684319: 5.8S ribosomal RNA [K01986]
- 133684320: 5.8S ribosomal RNA [K01986]
- 133684321: 5.8S ribosomal RNA [K01986]
- 133684322: 5.8S ribosomal RNA [K01986]
- 133684323: 5.8S ribosomal RNA [K01986]
- 133684324: 5.8S ribosomal RNA [K01986]
- 133684325: 5.8S ribosomal RNA [K01986]
- 133684326: 5.8S ribosomal RNA [K01986]
- 133684327: 5.8S ribosomal RNA [K01986]
- 133684328: 5.8S ribosomal RNA [K01986]
- 133684329: 5.8S ribosomal RNA [K01986]
- 133684330: 5.8S ribosomal RNA [K01986]
- 133684331: 5.8S ribosomal RNA [K01986]
- 133684332: 5.8S ribosomal RNA [K01986]
- 133684333: 5.8S ribosomal RNA [K01986]
- 133684335: 5.8S ribosomal RNA [K01986]
- 133684336: 5.8S ribosomal RNA [K01986]
- 133684337: 5.8S ribosomal RNA [K01986]
- 133684338: 5.8S ribosomal RNA [K01986]
- 133684339: 5.8S ribosomal RNA [K01986]
- 133684341: 5.8S ribosomal RNA [K01986]
- 133684342: 5.8S ribosomal RNA [K01986]
- 133684343: 5.8S ribosomal RNA [K01986]
- 133684344: 5.8S ribosomal RNA [K01986]
- 133684345: 5.8S ribosomal RNA [K01986]
- 133684346: 5.8S ribosomal RNA [K01986]
- 133684347: 5.8S ribosomal RNA [K01986]
- 133684348: 5.8S ribosomal RNA [K01986]
- 133684349: 5.8S ribosomal RNA [K01986]
- 133684350: 5.8S ribosomal RNA [K01986]
- 133684352: 5.8S ribosomal RNA [K01986]
- 133684353: 5.8S ribosomal RNA [K01986]
- 133684354: 5.8S ribosomal RNA [K01986]
- 133684365: 5.8S ribosomal RNA [K01986]
- 133684377: 5.8S ribosomal RNA [K01986]
- 133684383: 5.8S ribosomal RNA [K01986]
- 133684388: 5.8S ribosomal RNA [K01986]
- 133684399: 5.8S ribosomal RNA [K01986]
- 133684410: 5.8S ribosomal RNA [K01986]
- 133684421: 5.8S ribosomal RNA [K01986]
- 133684433: 5.8S ribosomal RNA [K01986]
- 133684439: 5.8S ribosomal RNA [K01986]
- 133684445: 5.8S ribosomal RNA [K01986]
- 133684457: 5.8S ribosomal RNA [K01986]
- 133684468: 5.8S ribosomal RNA [K01986]
- 133684480: 5.8S ribosomal RNA [K01986]
- 133684492: 5.8S ribosomal RNA [K01986]
- 133684505: 5.8S ribosomal RNA [K01986]
- 133684516: 5.8S ribosomal RNA [K01986]
- 133684528: 5.8S ribosomal RNA [K01986]
- 133684540: 5.8S ribosomal RNA [K01986]
- 133684551: 5.8S ribosomal RNA [K01986]
- 133684558: 5.8S ribosomal RNA [K01986]
- 133684564: 5.8S ribosomal RNA [K01986]
- 133684575: 5.8S ribosomal RNA [K01986]
- 133684587: 5.8S ribosomal RNA [K01986]
- 133684599: 5.8S ribosomal RNA [K01986]
- 133684611: 5.8S ribosomal RNA [K01986]
- 133684622: 5.8S ribosomal RNA [K01986]
- 133684633: 5.8S ribosomal RNA [K01986]
- 133684645: 5.8S ribosomal RNA [K01986]
- 133684657: 5.8S ribosomal RNA [K01986]
- 133684669: 5.8S ribosomal RNA [K01986]
- 133684675: 5.8S ribosomal RNA [K01986]
- 133684681: 5.8S ribosomal RNA [K01986]
- 133684693: 5.8S ribosomal RNA [K01986]
- 133684705: 5.8S ribosomal RNA [K01986]
- 133684717: 5.8S ribosomal RNA [K01986]
- 133684728: 5.8S ribosomal RNA [K01986]
- 133684740: 5.8S ribosomal RNA [K01986]
- 133684752: 5.8S ribosomal RNA [K01986]
- 133684763: 5.8S ribosomal RNA [K01986]
- 133684775: 5.8S ribosomal RNA [K01986]
- 133684787: 5.8S ribosomal RNA [K01986]
- 133684794: 5.8S ribosomal RNA [K01986]
- 133684800: 5.8S ribosomal RNA [K01986]
- 133684812: 5.8S ribosomal RNA [K01986]
- 133684825: 5.8S ribosomal RNA [K01986]
- 133684836: 5.8S ribosomal RNA [K01986]
- 133684847: 5.8S ribosomal RNA [K01986]
- 133684859: 5.8S ribosomal RNA [K01986]
- 133684871: 5.8S ribosomal RNA [K01986]
- 133684883: 5.8S ribosomal RNA [K01986]
- 133684894: 5.8S ribosomal RNA [K01986]
- 133684906: 5.8S ribosomal RNA [K01986]
- 133684912: 5.8S ribosomal RNA [K01986]
- 133684919: 5.8S ribosomal RNA [K01986]
- 133684931: 5.8S ribosomal RNA [K01986]
- 133684942: 5.8S ribosomal RNA [K01986]
- 133684954: 5.8S ribosomal RNA [K01986]
- 133684966: 5.8S ribosomal RNA [K01986]
- 133684978: 5.8S ribosomal RNA [K01986]
- 133684990: 5.8S ribosomal RNA [K01986]
- 133685001: 5.8S ribosomal RNA [K01986]
- 133685012: 5.8S ribosomal RNA [K01986]
- 133685024: 5.8S ribosomal RNA [K01986]
- 133685030: 5.8S ribosomal RNA [K01986]
- 133685037: 5.8S ribosomal RNA [K01986]
- 133685048: 5.8S ribosomal RNA [K01986]
- 133685060: 5.8S ribosomal RNA [K01986]
- 133685072: 5.8S ribosomal RNA [K01986]
- 133685084: 5.8S ribosomal RNA [K01986]
- 133685096: 5.8S ribosomal RNA [K01986]
- 133685108: 5.8S ribosomal RNA [K01986]
- 133685120: 5.8S ribosomal RNA [K01986]
- 133685131: 5.8S ribosomal RNA [K01986]
- 133685143: 5.8S ribosomal RNA [K01986]
- 133685150: 5.8S ribosomal RNA [K01986]
- 133685156: 5.8S ribosomal RNA [K01986]
- 133685168: 5.8S ribosomal RNA [K01986]
- 133685179: 5.8S ribosomal RNA [K01986]
- 133685191: 5.8S ribosomal RNA [K01986]
- 133685203: 5.8S ribosomal RNA [K01986]
- 133685215: 5.8S ribosomal RNA [K01986]
- 133685226: 5.8S ribosomal RNA [K01986]
- 133685238: 5.8S ribosomal RNA [K01986]
- 133685250: 5.8S ribosomal RNA [K01986]
- 133685261: 5.8S ribosomal RNA [K01986]
- 133685267: 5.8S ribosomal RNA [K01986]
- 133685274: 5.8S ribosomal RNA [K01986]
- 133685285: 5.8S ribosomal RNA [K01986]
- 133685296: 5.8S ribosomal RNA [K01986]
- 133685309: 5.8S ribosomal RNA [K01986]
- 133685321: 5.8S ribosomal RNA [K01986]
- 133685332: 5.8S ribosomal RNA [K01986]
- 133685343: 5.8S ribosomal RNA [K01986]
- 133685355: 5.8S ribosomal RNA [K01986]
- 133685367: 5.8S ribosomal RNA [K01986]
- 133685379: 5.8S ribosomal RNA [K01986]
- 133685385: 5.8S ribosomal RNA [K01986]
- 133685391: 5.8S ribosomal RNA [K01986]
- 133685403: 5.8S ribosomal RNA [K01986]
- 133685414: 5.8S ribosomal RNA [K01986]
- 133685425: 5.8S ribosomal RNA [K01986]
- 133685437: 5.8S ribosomal RNA [K01986]
- 133685448: 5.8S ribosomal RNA [K01986]
- 133685460: 5.8S ribosomal RNA [K01986]
- 133685471: 5.8S ribosomal RNA [K01986]
- 133685483: 5.8S ribosomal RNA [K01986]
- 133685495: 5.8S ribosomal RNA [K01986]
- 133685501: 5.8S ribosomal RNA [K01986]
- 133685507: 5.8S ribosomal RNA [K01986]
- 133685519: 5.8S ribosomal RNA [K01986]
- 133685530: 5.8S ribosomal RNA [K01986]
- 133685542: 5.8S ribosomal RNA [K01986]
- 133685554: 5.8S ribosomal RNA [K01986]
- 133685560: 5.8S ribosomal RNA [K01986]
- 133685566: 5.8S ribosomal RNA [K01986]
- 133685577: 5.8S ribosomal RNA [K01986]
- 133685588: 5.8S ribosomal RNA [K01986]
- 133685599: 5.8S ribosomal RNA [K01986]
- 133685610: 5.8S ribosomal RNA [K01986]
- 133685616: 5.8S ribosomal RNA [K01986]
- 133685622: 5.8S ribosomal RNA [K01986]
- 133685633: 5.8S ribosomal RNA [K01986]
- 133685645: 5.8S ribosomal RNA [K01986]
- 133685656: 5.8S ribosomal RNA [K01986]
- 133685668: 5.8S ribosomal RNA [K01986]
- 133685680: 5.8S ribosomal RNA [K01986]
- 133685692: 5.8S ribosomal RNA [K01986]
- 133685703: 5.8S ribosomal RNA [K01986]
- 133685715: 5.8S ribosomal RNA [K01986]
- 133685728: 5.8S ribosomal RNA [K01986]
- 133685735: 5.8S ribosomal RNA [K01986]
- 133685741: 5.8S ribosomal RNA [K01986]
- 133685753: 5.8S ribosomal RNA [K01986]
- 133685764: 5.8S ribosomal RNA [K01986]
- 133685776: 5.8S ribosomal RNA [K01986]
- 133685788: 5.8S ribosomal RNA [K01986]
- 133685800: 5.8S ribosomal RNA [K01986]
- 133685811: 5.8S ribosomal RNA [K01986]
- 133685823: 5.8S ribosomal RNA [K01986]
- 133685835: 5.8S ribosomal RNA [K01986]
- 133685847: 5.8S ribosomal RNA [K01986]
- 133685853: 5.8S ribosomal RNA [K01986]
- 133685860: 5.8S ribosomal RNA [K01986]
- 133685871: 5.8S ribosomal RNA [K01986]
- 133685883: 5.8S ribosomal RNA [K01986]
- 133685895: 5.8S ribosomal RNA [K01986]
- 133685906: 5.8S ribosomal RNA [K01986]
- 133685918: 5.8S ribosomal RNA [K01986]
- 133685930: 5.8S ribosomal RNA [K01986]
- 133685942: 5.8S ribosomal RNA [K01986]
- 133685953: 5.8S ribosomal RNA [K01986]
- 133685965: 5.8S ribosomal RNA [K01986]
- 133685970: 5.8S ribosomal RNA [K01986]
- 133685971: 5.8S ribosomal RNA [K01986]
- 133685972: 5.8S ribosomal RNA [K01986]
- 133685974: 5.8S ribosomal RNA [K01986]
- 133685975: 5.8S ribosomal RNA [K01986]
- 133685976: 5.8S ribosomal RNA [K01986]
- 133685977: 5.8S ribosomal RNA [K01986]
- 133685978: 5.8S ribosomal RNA [K01986]
- 133685979: 5.8S ribosomal RNA [K01986]
- 133685980: 5.8S ribosomal RNA [K01986]
- 133685981: 5.8S ribosomal RNA [K01986]
- 133685982: 5.8S ribosomal RNA [K01986]
- 133685983: 5.8S ribosomal RNA [K01986]
- 133685984: 5.8S ribosomal RNA [K01986]
- 133685985: 5.8S ribosomal RNA [K01986]
- 133685986: 5.8S ribosomal RNA [K01986]
- 133685987: 5.8S ribosomal RNA [K01986]
- 133685988: 5.8S ribosomal RNA [K01986]
- 133685989: 5.8S ribosomal RNA [K01986]
- 133685990: 5.8S ribosomal RNA [K01986]
- 133685991: 5.8S ribosomal RNA [K01986]
- 133685992: 5.8S ribosomal RNA [K01986]
- 133685993: 5.8S ribosomal RNA [K01986]
- 133685994: 5.8S ribosomal RNA [K01986]
- 133685995: 5.8S ribosomal RNA [K01986]
- 133685996: 5.8S ribosomal RNA [K01986]
- 133685997: 5.8S ribosomal RNA [K01986]
- 133685998: 5.8S ribosomal RNA [K01986]
- 133685999: 5.8S ribosomal RNA [K01986]
- 133686000: 5.8S ribosomal RNA [K01986]
- 133686001: 5.8S ribosomal RNA [K01986]
- 133686002: 5.8S ribosomal RNA [K01986]
- 133686003: 5.8S ribosomal RNA [K01986]
- 133686004: 5.8S ribosomal RNA [K01986]
- 133686005: 5.8S ribosomal RNA [K01986]
- 133686006: 5.8S ribosomal RNA [K01986]
- 133686007: 5.8S ribosomal RNA [K01986]
- 133686008: 5.8S ribosomal RNA [K01986]
- 133686009: 5.8S ribosomal RNA [K01986]
- 133686010: 5.8S ribosomal RNA [K01986]
- 133686011: 5.8S ribosomal RNA [K01986]
- 133686012: 5.8S ribosomal RNA [K01986]
- 133686013: 5.8S ribosomal RNA [K01986]
- 133686014: 5.8S ribosomal RNA [K01986]
- 133686015: 5.8S ribosomal RNA [K01986]
- 133686016: 5.8S ribosomal RNA [K01986]
- 133686017: 5.8S ribosomal RNA [K01986]
- 133686018: 5.8S ribosomal RNA [K01986]
- 133686020: 5.8S ribosomal RNA [K01986]
- 133686021: 5.8S ribosomal RNA [K01986]
- 133686022: 5.8S ribosomal RNA [K01986]
- 133686023: 5.8S ribosomal RNA [K01986]
- 133686024: 5.8S ribosomal RNA [K01986]
- 133686025: 5.8S ribosomal RNA [K01986]
- 133686026: 5.8S ribosomal RNA [K01986]
- 133686027: 5.8S ribosomal RNA [K01986]
- 133686028: 5.8S ribosomal RNA [K01986]
- 133686029: 5.8S ribosomal RNA [K01986]
- 133686030: 5.8S ribosomal RNA [K01986]
- 133686031: 5.8S ribosomal RNA [K01986]
- 133686032: 5.8S ribosomal RNA [K01986]
- 133686033: 5.8S ribosomal RNA [K01986]
- 133686034: 5.8S ribosomal RNA [K01986]
- 133686036: 5.8S ribosomal RNA [K01986]
- 133686037: 5.8S ribosomal RNA [K01986]
- 133686039: 5.8S ribosomal RNA [K01986]
- 133686045: 5.8S ribosomal RNA [K01986]
- 133686052: 5.8S ribosomal RNA [K01986]
- 133686064: 5.8S ribosomal RNA [K01986]
- 133686075: 5.8S ribosomal RNA [K01986]
- 133686087: 5.8S ribosomal RNA [K01986]
- 133686099: 5.8S ribosomal RNA [K01986]
- 133686105: 5.8S ribosomal RNA [K01986]
- 133686111: 5.8S ribosomal RNA [K01986]
- 133686123: 5.8S ribosomal RNA [K01986]
- 133686134: 5.8S ribosomal RNA [K01986]
- 133686146: 5.8S ribosomal RNA [K01986]
- 133686158: 5.8S ribosomal RNA [K01986]
- 133686164: 5.8S ribosomal RNA [K01986]
- 133686171: 5.8S ribosomal RNA [K01986]
- 133686193: 5.8S ribosomal RNA [K01986]
- 133686206: 5.8S ribosomal RNA [K01986]
- 133686218: 5.8S ribosomal RNA [K01986]
- 133686229: 5.8S ribosomal RNA [K01986]
